MapMan bin: Cellular respiration > tricarboxylic acid cycle > citrate synthase
Species: Galdieria sulphuraria
Database: MapMan bin assignment (Mercator4 X4, Ensembl Plants 39)
Identifier: 2.3.1
Parent bin: Cellular respiration > tricarboxylic acid cycle

Genes assigned to this bin (2):
- Gasu_29750 (citrate synthase (mitochondrial))
- Gasu_62510 (citrate synthase (mitochondrial))
